# Streptomycin biosynthesis - Pontibacter actiniarum
KEGG pathway pact00521
Organism: Pontibacter actiniarum (Prokaryotes > Bacteria > Bacteroidota > Pontibacter)
Derived from the reference map by orthology, which does not show that the pathway is active here.
Class: Metabolism > Biosynthesis of other secondary metabolites

Streptomycin is an aminocyclitol-aminoglycoside antibiotic produced by Streptomyces griseus. Streptomycin consists of aminocyclitol (streptidine), 6-deoxyhexose (streptose), and N-methyl-L-glucosamine moieties, which are formed by independent biosynthetic pathways. All of the moieties are derived from D-glucose. The streptidine moiety is synthesized via myo-inositol, which is then oxidized at C-1 and transaminated to give scyllo-inosamine. After phosphorylation, the compound is transamidinated by arginine. The same procedure is repeated at the C-3 position. The streptose moiety is made from D-glucose via a dTDP-glucose pathway. The exact biosynthetic route for the N-methyl-L-glucosamine moiety is unknown, though the biosynthetic gene cluster have been proposed.

dTDP-L-Rha biosynthesis, Glc-1P => dTDP-L-Rha (module M00793, complete in this genome):
1. D-Glucose 1-phosphate => dTDP-glucose. dTTP + D-Glucose 1-phosphate <=> Diphosphate + dTDP-glucose (R02328, EC 2.7.7.24). Catalysed by glucose-1-phosphate thymidylyltransferase: CA264_17920, CA264_14500, CA264_02990, CA264_16490.
2. dTDP-glucose => dTDP-4-oxo-6-deoxy-D-glucose. dTDP-glucose <=> dTDP-4-oxo-6-deoxy-D-glucose + H2O (R06513, EC 4.2.1.46). Catalysed by dTDP-glucose 4,6-dehydratase: CA264_13405, CA264_17910.
3. dTDP-4-oxo-6-deoxy-D-glucose <=> dTDP-4-dehydro-beta-L-rhamnose (R06514, EC 5.1.3.13). Catalysed by dTDP-4-dehydrorhamnose 3,5-epimerase: CA264_15705, CA264_02980.
4. dTDP-4-dehydro-beta-L-rhamnose => dTDP-L-rhamnose. dTDP-L-rhamnose + NADP+ <=> dTDP-4-dehydro-beta-L-rhamnose + NADPH + H+ (R02777, EC 1.1.1.133). Catalysed by dTDP-4-dehydrorhamnose reductase: CA264_19930.

Further reactions:
* D-Glucose 1-phosphate <=> D-Glucose 6-phosphate (R08639, EC 5.4.2.2). Catalysed by phosphoglucomutase: CA264_09350.
* D-Glucose 6-phosphate <=> 1D-myo-Inositol 3-phosphate (R07324, EC 5.5.1.4). Catalysed by myo-inositol-1-phosphate synthase: CA264_07025.
* 1D-myo-Inositol 3-phosphate => myo-Inositol. 1D-myo-Inositol 3-phosphate + H2O <=> myo-Inositol + Orthophosphate (R01187, EC 3.1.3.25). Catalysed by myo-inositol-1(or 4)-monophosphatase: CA264_17090.

Compounds on the reference map, across all species:
D-Glucose; D-Glucose 6-phosphate; D-Glucose 1-phosphate; myo-Inositol; Streptomycin; dTDP-4-dehydro-beta-L-rhamnose; 2,4,6/3,5-Pentahydroxycyclohexanone; dTDP-glucose; Streptidine 6-phosphate; Streptomycin 6-phosphate; 1-Amino-1-deoxy-scyllo-inositol; Dihydrostreptomycin 6-phosphate; 1-Amino-1-deoxy-scyllo-inositol 4-phosphate; 1-Guanidino-1-deoxy-scyllo-inositol 4-phosphate; 1D-1-Guanidino-3-amino-1,3-dideoxy-scyllo-inositol; dTDP-L-rhamnose; dTDP-L-dihydrostreptose; 1D-myo-Inositol 3-phosphate; 1-Guanidino-1-deoxy-scyllo-inositol; 1D-1-Guanidino-1-deoxy-3-dehydro-scyllo-inositol; O-(1->4)-alpha-L-Dihydrostreptosyl-streptidine 6-phosphate; NDP-N-methyl-L-glucosamine; N1-Amidinostreptamine 6-phosphate; dTDP-4-oxo-6-deoxy-D-glucose

Modules complete in this genome:
* dTDP-L-Rha biosynthesis, Glc-1P => dTDP-L-Rha (M00793)

Related pathways:
* Polyketide sugar unit biosynthesis
